Purine metabolism in Postia placenta (strain ATCC 44394 / Madison 698-R)
Subsystem of Path2Models BMID000000140988, a genome-scale metabolic model of Postia placenta (strain ATCC 44394 / Madison 698-R). It holds 29 reactions and 27 genes.
The model assigns no subsystems; reactions are grouped by the KEGG pathway of their KEGG reaction, so a group may be only a fragment of its pathway. Arrows are two-way because the pipeline did not curate directions.

- H(+) + AMP + 5-phosphoribosyl diphosphate <-> ATP + D-ribose 5-phosphate in the intracellular. ATP:D-ribose-5-phosphate diphosphotransferase (EC 2.7.6.1), encoded by POSPLDRAFT_92046. KEGG R01049.
- thioredoxin + GDP(2-) <-> thioredoxin disulfide + H2O + dGDP in the intracellular. 2'-Deoxyguanosine 5'-diphosphate:oxidized-thioredoxin 2'-oxidoreductase (EC 1.17.4.1), encoded by POSPLDRAFT_99650. KEGG R02019.
- thioredoxin + ADP <-> thioredoxin disulfide + H2O + dADP in the intracellular. 2'-Deoxyadenosine 5'-diphosphate:oxidized-thioredoxin 2'-oxidoreductase (EC 1.17.4.1), encoded by POSPLDRAFT_99650. KEGG R02017.
- (2S)-2-[5-amino-1-(5-O-phosphonato-beta-D-ribosyl)imidazole-4-carboxamido]succinate <-> 5-amino-1-(5-phospho-D-ribosyl)imidazole-4-carboxamide(2-) + fumarate(2-) in the intracellular. 1-(5'-Phosphoribosyl)-5-amino-4-(N-succinocarboxamide)-imidazole AMP-lyase (EC 4.3.2.2), encoded by POSPLDRAFT_97136. KEGG R04559.
- 10-formyltetrahydrofolate(2-) + 5-amino-1-(5-phospho-D-ribosyl)imidazole-4-carboxamide(2-) <-> 5-formamido-1-(5-phospho-D-ribosyl)imidazole-4-carboxamide(2-) + (6S)-5,6,7,8-tetrahydrofolate in the intracellular. 10-Formyltetrahydrofolate:5'-phosphoribosyl-5-amino-4-imidazolecarboxamide formyltransferase (EC 2.1.2.3), encoded by POSPLDRAFT_89401 or POSPLDRAFT_104413 or POSPLDRAFT_92276. KEGG R04560.
- IMP(2-) + H2O <-> 5-formamido-1-(5-phospho-D-ribosyl)imidazole-4-carboxamide(2-) in the intracellular. IMP 1,2-hydrolase (decyclizing) (EC 2.1.2.3, 3.5.4.10), encoded by POSPLDRAFT_89401. KEGG R01127.
- ATP + 5-amino-1-(5-phospho-D-ribosyl)imidazole-4-carboxamide(2-) + formate <-> 5-formamido-1-(5-phospho-D-ribosyl)imidazole-4-carboxamide(2-) + ADP + phosphate in the intracellular. 5-formaminoimidazole-4-carboxamide-1-beta-D-ribofuranosyl 5'-monophosphate synthetase (EC 6.3.4.-), encoded by POSPLDRAFT_89401. KEGG R06975.
- H(+) + N(2)-formyl-N(1)-(5-phospho-D-ribosyl)glycinamide(2-) + (6S)-5,6,7,8-tetrahydrofolate <-> 10-formyltetrahydrofolate(2-) + N(1)-(5-phospho-D-ribosyl)glycinamide(1-) in the intracellular. 10-Formyltetrahydrofolate:5'-phosphoribosylglycinamide formyltransferase (EC 2.1.2.2), encoded by POSPLDRAFT_104413 or POSPLDRAFT_92276 or POSPLDRAFT_89401. KEGG R04325.
- H(+) + N(1)-(5-phospho-D-ribosyl)glycinamide(1-) + ADP + phosphate <-> glycine + ATP + 5-phosphonato-D-ribosylaminium(1-) in the intracellular. 5-Phospho-D-ribosylamine:glycine ligase (ADP-forming) (EC 6.3.4.13), encoded by POSPLDRAFT_90151. KEGG R04144.
- AMP + fumarate(2-) <-> N(6)-(1,2-dicarboxylatoethyl)-AMP(4-) in the intracellular. N6-(1,2-dicarboxyethyl)AMP AMP-lyase (fumarate-forming) (EC 4.3.2.2), encoded by POSPLDRAFT_97136. KEGG R01083.
- H(+) + (2S)-2-[5-amino-1-(5-O-phosphonato-beta-D-ribosyl)imidazole-4-carboxamido]succinate + ADP + phosphate <-> ATP + L-aspartate(1-) + 5-amino-1-(5-phosphonato-D-ribosyl)imidazole-4-carboxylate in the intracellular. 1-(5-Phosphoribosyl)-5-amino-4-carboxyimidazole:L-aspartate ligase (ADP-forming) (EC 6.3.2.6), encoded by POSPLDRAFT_89397. KEGG R04591.
- 2 H(+) + 5-amino-1-(5-phosphonato-D-ribosyl)imidazole-4-carboxylate <-> CO(2) + 5-amino-1-(5-phosphonato-D-ribosyl)imidazol-3-ium in the intracellular. 1-(5-phospho-D-ribosyl)-5-amino-4-imidazolecarboxylate carboxy-lyase (EC 4.1.1.21), encoded by POSPLDRAFT_90700. KEGG R04209.
- H(+) + ATP + 2-(Formamido)-N1-(5-prime-phosphoribosyl)acetamidine <-> H(+) + 5-amino-1-(5-phosphonato-D-ribosyl)imidazol-3-ium + ADP + phosphate in the intracellular. 2-(Formamido)-N1-(5-phosphoribosyl)acetamidine cyclo-ligase (ADP-forming) (EC 6.3.3.1), encoded by POSPLDRAFT_90151. KEGG R04208.
- 2 H(+) + urea + H2O <-> CO(2) + 2 NH4(+) in the intracellular. Urea amidohydrolase (EC 3.5.1.5), encoded by POSPLDRAFT_89455. KEGG R00131.
- 2 H(+) + H2O + (-)-ureidoglycolate <-> CO(2) + 2 NH4(+) + glyoxylate in the intracellular. (S)-ureidoglycolate amidohydrolase (decarboxylating) (EC 3.5.3.19), encoded by POSPLDRAFT_134961 or POSPLDRAFT_134962. KEGG R00469.
- ATP <-> diphosphate(3-) + 3',5'-cyclic AMP(1-) in the intracellular. ATP diphosphate-lyase (cyclizing; 3',5'-cyclic-AMP-forming) (EC 4.6.1.1), encoded by POSPLDRAFT_19012. KEGG R00089.
- ATP + A 3'-phosphopolynucleotide <-> diphosphate(3-) + A 3'-phosphopolynucleotide in the intracellular. ATP:polynucleotide adenylyltransferase (EC 2.7.7.19, 2.7.7.48, 2.7.7.6), encoded by POSPLDRAFT_27952 or POSPLDRAFT_41213 or POSPLDRAFT_42439 or POSPLDRAFT_87580 or POSPLDRAFT_90581. KEGG R00435.
- A 3'-phosphopolynucleotide + GTP <-> diphosphate(3-) + A 3'-phosphopolynucleotide in the intracellular. GTP:RNA guanylyltransferase (DNA-directed) (EC 2.7.7.48, 2.7.7.6), encoded by POSPLDRAFT_27952 or POSPLDRAFT_41213 or POSPLDRAFT_42439 or POSPLDRAFT_87580 or POSPLDRAFT_90581. KEGG R00441.
- diphosphate(3-) + DNA <-> dATP + DNA in the intracellular. Deoxyadenosine 5'-triphosphate:DNA deoxynucleotidyltransferase (DNA-directed) (EC 2.7.7.7), encoded by POSPLDRAFT_23766 or POSPLDRAFT_33727 or POSPLDRAFT_94476. KEGG R00375.
- diphosphate(3-) + DNA <-> dGTP(3-) + DNA in the intracellular. Deoxyguanosine 5'-triphosphate:DNA deoxynucleotidyltransferase (DNA-directed) (EC 2.7.7.7), encoded by POSPLDRAFT_23766 or POSPLDRAFT_33727 or POSPLDRAFT_94476. KEGG R00376.
- H2O + dGTP(3-) <-> H(+) + diphosphate(3-) + dGMP(2-) in the intracellular. 2'-Deoxyguanosine 5'-triphosphate diphosphohydrolase (EC 3.5.4.25, 3.6.1.-, 3.6.1.19, 3.6.1.23, 3.6.1.55, 3.6.1.56), encoded by POSPLDRAFT_105335 or POSPLDRAFT_96782. KEGG R01855.
- H2O + ITP(3-) <-> H(+) + diphosphate(3-) + IMP(2-) in the intracellular. Inosine 5'-triphosphate pyrophosphohydrolase (EC 3.6.1.-, 3.6.1.19, 3.6.1.8), encoded by POSPLDRAFT_105335 or POSPLDRAFT_96782. KEGG R00720.
- H(+) + NADH(2-) + 5'-xanthylate(2-) <-> IMP(2-) + H2O + NAD(+) in the intracellular. IMP:NAD+ oxidoreductase (EC 1.1.1.205), encoded by POSPLDRAFT_90352. KEGG R01130.
- H2O + GTP <-> H(+) + diphosphate(3-) + GMP(3-) in the intracellular. GTP diphosphohydrolase (diphosphate-forming) (EC 3.5.4.25, 3.6.1.19, 3.6.1.55, 3.6.1.8, 3.6.1.9), encoded by POSPLDRAFT_105335 or POSPLDRAFT_96782. KEGG R00426.
- H(+) + diphosphate(3-) + 5'-xanthylate(2-) <-> XTP(3-) + H2O in the intracellular. XTP pyrophosphohydrolase (EC 3.6.1.-, 3.6.1.19), encoded by POSPLDRAFT_105335 or POSPLDRAFT_96782. KEGG R02720.
- dITP + H2O <-> H(+) + diphosphate(3-) + dIMP in the intracellular. 2'-Deoxyinosine-5'-triphosphate pyrophosphohydrolase (EC 3.6.1.-, 3.6.1.19), encoded by POSPLDRAFT_105335 or POSPLDRAFT_96782. KEGG R03531.
- diphosphate(3-) + 3',5'-cyclic GMP(1-) <-> GTP in the intracellular. GTP diphosphate-lyase (cyclizing; 3',5'-cyclic-GMP-forming) (EC 4.6.1.1, 4.6.1.2), encoded by POSPLDRAFT_19012. KEGG R00434.
- H2O + allantoate <-> urea + (-)-ureidoglycolate in the intracellular. Allantoate amidinohydrolase (EC 3.5.3.4), encoded by POSPLDRAFT_134889 or POSPLDRAFT_134960. KEGG R02422.
- H2O + ATP + L-glutamine zwitterion + N(2)-formyl-N(1)-(5-phospho-D-ribosyl)glycinamide(2-) <-> H(+) + 2-(Formamido)-N1-(5-prime-phosphoribosyl)acetamidine + ADP + L-glutamate + phosphate in the intracellular. 5'-Phosphoribosylformylglycinamide:L-glutamine amido-ligase (ADP-forming) (EC 6.3.5.3), encoded by POSPLDRAFT_101141. KEGG R04463.

Genes: POSPLDRAFT_92046, POSPLDRAFT_99650, POSPLDRAFT_90151, POSPLDRAFT_104413, POSPLDRAFT_92276, POSPLDRAFT_89401, POSPLDRAFT_97136, POSPLDRAFT_89397, POSPLDRAFT_90700, POSPLDRAFT_19012, POSPLDRAFT_27952, POSPLDRAFT_41213, POSPLDRAFT_42439, POSPLDRAFT_87580, POSPLDRAFT_90581, POSPLDRAFT_23766, POSPLDRAFT_33727, POSPLDRAFT_94476, POSPLDRAFT_90352, POSPLDRAFT_134889, POSPLDRAFT_134960, POSPLDRAFT_89455, POSPLDRAFT_134961, POSPLDRAFT_134962, POSPLDRAFT_101141, POSPLDRAFT_105335, POSPLDRAFT_96782